Organism: Physcomitrium patens
Source: MapMan bin assignment (PLAZA 5.0)

Genes assigned to this bin (4):
- LOC112274091 (uncharacterized LOC112274091)
- LOC112295030 (uncharacterized LOC112295030)
- LOC112296081 (uncharacterized LOC112296081)
- Pp3c25_1060

MapMan bin: Lipid metabolism > lipid trafficking > fatty acid export protein (FAX)
Identifier: 5.8.3
Parent bin: Lipid metabolism > lipid trafficking
